PpGpp biosynthesis in Phocicoccus schoeneichii

Class: Purine metabolism. Proteins placed by automatic annotation (unreviewed entries).

Sub-pathway: ppGpp from GTP
Step 1 of 2: GTP diphosphokinase (EC 2.7.6.5). Genes: relA (JEOSCH030_01121, A0A6V7RFL1)
  GTP + ATP = guanosine 3'-diphosphate 5'-triphosphate + AMP [RHEA:22088]

Not placed at a step:
Other members. Genes: yjbM (JEOSCH030_00499, A0A6V7R7I7)
